One subsystem of EMBL GEMs Actinopolymorpha alba DSM 45243, a genome-scale metabolic model of Actinopolymorpha alba DSM 45243: 3 reactions and 6 genes.
The model file names no subsystems; reactions are grouped by the subsystem or pathway that their identifiers have in BiGG, VMH, KEGG or MetaCyc, so a group may be only a fragment of its pathway.

- ATP + CoA + Propionate (n-C3:0) → AMP + Propanoyl-CoA + Diphosphate in the cytosol. Acetyl-CoA synthase (propionate) (EC 6.2.1.17), encoded by WP_020576632.1 or WP_020577105.1.
- ATP + Bicarbonate + Propanoyl-CoA → ADP + H+ + (S)-Methylmalonyl-CoA + Phosphate in the cytosol. Propionyl-CoA carboxylase (EC 6.4.1.3), encoded by WP_020578661.1 or (WP_020577565.1 and WP_020578810.1).
- CoA + NAD+ + (S)-Methylmalonate semialdehyde → CO2 + NADH + Propanoyl-CoA in the cytosol. (S)-Methylmalonate semialdehyde:NAD+ oxidoreductase (CoA-propanoylating) (EC 1.2.1.27), encoded by WP_020573375.1.

Genes: WP_020576632.1, WP_020577105.1, WP_020573375.1, WP_020578661.1, WP_020577565.1, WP_020578810.1

Subsystem: Propanoate metabolism